Organism: Ananas comosus

Inferred computationally, by protein orthology, from the curated rice pathway; names of forms and residue numbers follow that pathway's proteins.

Steps in order:

1. Methionine adenosyltransferase
Inputs: L-Met + ATP + H2O
Outputs: AdoMet + Pi + PPi
Takes place in: cytosol
Catalyst: Homologues of S-adenosylmethionine synthetase (LOC_OS05G04510.1), methionine adenosyltransferase activity (EC 2.5.1.6)
Where:
  L-Met = L-methionine zwitterion
  AdoMet = S-adenosyl-L-methionine zwitterion
  Homologues of S-adenosylmethionine synthetase (LOC_OS05G04510.1) = any of Aco023517.1.path1, LOC109709474
Follows, from another pathway: 5-methyltetrahydropteroyltriglutamate--homocysteine S-methyltransferase
Followed by: step 2

2. 1-aminocyclopropane-1-carboxylate synthase
Inputs: AdoMet
Outputs: 5'-methylthioadenosine + 1-aminocyclopropane-1-carboxylate
Takes place in: cytosol
Catalyst: aminocyclopropane carboxylate synthetase, 1-aminocyclopropane-1-carboxylate synthase activity (EC 4.4.1.14)
Where:
  5'-methylthioadenosine = 5'-S-methyl-5'-thioadenosine
  1-aminocyclopropane-1-carboxylate = 1-aminocyclopropanecarboxylic acid
  aminocyclopropane carboxylate synthetase = any of Aco015517.1.path1, Homologues of aminocyclopropane carboxylase synthase (LOC_OS03G51740.1)
  Homologues of aminocyclopropane carboxylase synthase (LOC_OS03G51740.1) = any of Aco015869.1.path1, Aco000276.1.path1
Followed by: step 3
Leads on, in another pathway, to: Methylthioadenosine nucleosidase

3. 1-aminocyclopropane-1-carboxylate oxidase
Inputs: 1-aminocyclopropane-1-carboxylate + AscH- + O2
Outputs: CO2 + H2O + L-dehydro-ascorbate + ethylene + HCN
Takes place in: cytosol
Catalyst: LOC109706842, 1-aminocyclopropane-1-carboxylate oxidase activity (EC 1.14.17.4)
Where:
  AscH- = L-ascorbate
  ethylene = ethene
  HCN = hydrogen cyanide

Members (6): Aco000276.1.path1, Aco015517.1.path1, Aco015869.1.path1, Aco023517.1.path1, LOC109706842, LOC109709474

Name of the pathway: Ethylene biosynthesis from methionine
Plant Reactome R-ACO-1119334; GO: ethylene biosynthetic process (GO:0009693)

Part of: Ethylene biosynthesis and signaling